# Nicotinate and nicotinamide metabolism - Marinomonas sp. MWYL1
KEGG pathway mmw00760
Organism: Marinomonas sp. MWYL1 (Prokaryotes > Bacteria > other Gammaproteobacteria > Marinomonas)
The steps and any description are KEGG's general ones. This genome's genes are matched to them by orthology.
Class: Metabolism > Metabolism of cofactors and vitamins

NAD biosynthesis, aspartate => quinolinate => NAD (module M00115, complete in this genome)
1) L-Aspartate => Iminoaspartate. L-Aspartate + Oxygen <=> Iminoaspartate + Hydrogen peroxide (R00481, EC 1.4.3.16). Catalysed by L-aspartate oxidase: Mmwyl1_1097.
2) Iminoaspartate => Quinolinate. Quinolinate + 2 H2O + Orthophosphate <=> Iminoaspartate + Glycerone phosphate (R04292, EC 2.5.1.72). Catalysed by quinolinate synthase: Mmwyl1_2197.
3) Quinolinate => Nicotinate D-ribonucleotide. Nicotinate D-ribonucleotide + Diphosphate + CO2 <=> Quinolinate + 5-Phospho-alpha-D-ribose 1-diphosphate (R03348, EC 2.4.2.19). Catalysed by nicotinate-nucleotide pyrophosphorylase (carboxylating): Mmwyl1_2308.
4) Nicotinate D-ribonucleotide <=> Deamino-NAD+. ATP + Nicotinate D-ribonucleotide <=> Diphosphate + Deamino-NAD+ (R03005, EC 2.7.7.18). Catalysed by nicotinate-nucleotide adenylyltransferase: Mmwyl1_2851.
5) Deamino-NAD+ => NAD+. ATP + Deamino-NAD+ + L-Glutamine + H2O <=> AMP + Diphosphate + NAD+ + L-Glutamate (R00257, EC 6.3.5.1). Catalysed by NAD+ synthase (glutamine-hydrolysing): Mmwyl1_2961.

Further reactions
Succinate semialdehyde => Succinate. Succinate semialdehyde + NAD+ + H2O <=> Succinate + NADH + H+ (R00713, EC 1.2.1.16). Catalysed by succinate-semialdehyde dehydrogenase / glutarate-semialdehyde dehydrogenase: Mmwyl1_0048, Mmwyl1_0173, Mmwyl1_0496, Mmwyl1_0517, Mmwyl1_1971, Mmwyl1_2457, Mmwyl1_2474, Mmwyl1_3067, Mmwyl1_3193, Mmwyl1_4421.
Succinate semialdehyde => Succinate. Succinate semialdehyde + NADP+ + H2O <=> Succinate + NADPH + H+ (R00714, EC 1.2.1.16, 1.2.1.79). Catalysed by succinate-semialdehyde dehydrogenase / glutarate-semialdehyde dehydrogenase: Mmwyl1_0048, Mmwyl1_0173, Mmwyl1_0496, Mmwyl1_0517, Mmwyl1_1971, Mmwyl1_2457, Mmwyl1_2474, Mmwyl1_3067, Mmwyl1_3193, Mmwyl1_4421.
Nicotinate D-ribonucleotide => Nicotinate D-ribonucleoside. Nicotinate D-ribonucleotide + H2O <=> Nicotinate D-ribonucleoside + Orthophosphate (R03346, EC 3.1.3.5). Catalysed by 5'-nucleotidase: Mmwyl1_2729; 5'/3'-nucleotidase: Mmwyl1_1304; 5'-nucleotidase / UDP-sugar diphosphatase: Mmwyl1_3839, Mmwyl1_4357.
Deamino-NAD+ => Nicotinate D-ribonucleotide. Deamino-NAD+ + H2O <=> AMP + Nicotinate D-ribonucleotide (R03004, EC 3.6.1.22, 3.6.1.9). Catalysed by NAD+ diphosphatase: Mmwyl1_3794; nucleoside triphosphate diphosphatase: Mmwyl1_1254.
NAD+ => Nicotinamide D-ribonucleotide. NAD+ + H2O <=> AMP + Nicotinamide D-ribonucleotide (R00103, EC 3.6.1.22, 3.6.1.9). Catalysed by NAD+ diphosphatase: Mmwyl1_3794; nucleoside triphosphate diphosphatase: Mmwyl1_1254.
Nicotinamide D-ribonucleotide <=> NAD+. ATP + Nicotinamide D-ribonucleotide <=> Diphosphate + NAD+ (R00137, EC 2.7.7.18). Catalysed by nicotinate-nucleotide adenylyltransferase: Mmwyl1_2851.
NAD+ => NADP+. ATP + NAD+ <=> ADP + NADP+ (R00104, EC 2.7.1.23). Catalysed by NAD+ kinase: Mmwyl1_2163.
NAD+ <=> NADP+. NADPH + NAD+ <=> NADP+ + NADH (R00112, EC 1.6.1.1). Catalysed by NAD(P) transhydrogenase: Mmwyl1_1719.
NAD+ <=> NADP+. NADPH + NAD+ + H+ <=> NADP+ + NADH + H+ (R13176, EC 7.1.1.1). Catalysed by proton-translocating NAD(P)+ transhydrogenase subunit alpha: Mmwyl1_1969, Mmwyl1_1970, Mmwyl1_2277; proton-translocating NAD(P)+ transhydrogenase subunit beta: Mmwyl1_1968, Mmwyl1_2278.
Nicotinamide D-ribonucleotide => Nicotinate D-ribonucleotide. Nicotinamide D-ribonucleotide + H2O <=> Nicotinate D-ribonucleotide + Ammonia (R02322, EC 3.5.1.42). Catalysed by nicotinamide-nucleotide amidase: Mmwyl1_3733.
Nicotinamide D-ribonucleotide => Nicotinamide-beta-riboside. Nicotinamide D-ribonucleotide + H2O <=> Nicotinamide-beta-riboside + Orthophosphate (R02323, EC 3.1.3.5). Catalysed by 5'-nucleotidase: Mmwyl1_2729; 5'/3'-nucleotidase: Mmwyl1_1304; 5'-nucleotidase / UDP-sugar diphosphatase: Mmwyl1_3839, Mmwyl1_4357.

Modules complete in this genome
NAD biosynthesis, aspartate => quinolinate => NAD (M00115)
